pinocembrin C-glucosylation

Organism: Cucumis sativus
Source: CucumberCyc enzyme list, placed on PMN pathways by enzyme name (computationally predicted pathway/genome database)

Reaction steps:
1. (2S)-pinocembrin + a reduced [NADPH-hemoprotein reductase] + dioxygen => 2,5,7-trihydroxyflavanone + an oxidized [NADPH-hemoprotein reductase] + H2O (EC 1.14.14.162; RXN-14083)
   no enzyme is linked to this step in the database
2. 2,5,7-trihydroxyflavanone + H+ <=> 1-phenyl-3-(2,4,6-trihydroxyphenyl)propane-1,3-dione (RXN-14084; spontaneous)
3. UDP-α-D-glucose + 1-phenyl-3-(2,4,6-trihydroxyphenyl)propane-1,3-dione => 1-phenyl-3-(3-C-glucosyl-2,4,6-trihydroxyphenyl)propane-1,3-dione + UDP + H+ (EC 2.4.1.360; RXN-14085)
   enzyme: 1-phenyl-3-(2,4,6-trihydroxyphenyl)propane-1,3-dione 3-C-glucosyltransferase, encoded by Cucsa.158550, Cucsa.284670
4. 1-phenyl-3-(3-C-glucosyl-2,4,6-trihydroxyphenyl)propane-1,3-dione => 8-C-glucosyl chrysin + H2O (EC 4.2.1.M14; RXN-14087)
   no enzyme is linked to this step in the database
5. 1-phenyl-3-(3-C-glucosyl-2,4,6-trihydroxyphenyl)propane-1,3-dione => H+ + 6-C-glucosyl chrysin + H2O (EC 4.2.1.M14; RXN-14088)
   no enzyme is linked to this step in the database
   follows step 3

Genes (2): Cucsa.158550, Cucsa.284670

Identifier: PWY-7189
Synonyms: C-glucosylchrysin biosynthesis
Pathway class: Flavone Biosynthesis
Linked pathways: (2S)-pinocembrin -> pinobanksin biosynthesis
Expected taxonomic range: Viridiplantae
Expected taxonomic range: Viridiplantae
References: PMID 17404902, 1824129, 16651765, 12026171, 11172671, 20647377, 19411659, 16494903

Summary (from the reference record of this pathway):
C-glycosides are widespread in the plant kingdom and have been shown to occur in at least 20 families of angiosperms. Moreover, they have also been found in insects and microbes [PMID 17404902] and are attributed to a broad range of biological activities. They act as antioxidants [PMID 1824129], show antimicrobial activity [PMID 16651765], facilitate mycorrhizal symbioses [PMID 12026171], screen and protect from UV and are valuable agents in preventing lipoprotein oxidation and cancer development [PMID 11172671] in humans. C-glycosideflavonoids represent the largest group of C-glycosides in plants and are especially dominant in cereals such as maize, wheat and rice [PMID 17404902]. The special attachment of the aglycone directly to the C1 of the pyranose ring of a sugar confers high structural stability to the C-glycosides which even withstand acidic treatment. The pathway has been shown to proceed via 2-hydroxyflavanone precursors. This first committed reaction of the pathway is catalyzed by a flavanone 2-hydroxylase which hydoxylates the corresponding flavanones [PMID 20647377]. The C-glycosyltransferase only acts on the open form of the 2-hydroxyflavanones, i.e. dibenzoylmethane tautomers which are subsequently glycosylated in either the 6C or 8C position of the A ring [PMID 19411659]. In vitro experiments showed that upon acidic treatment the 2-hydroxyflavanone glucosides were dehydrated to the corresponding flavones forming a mixture of 6C and 8C-glycosylflavones. However, in planta experiments demonstrated the existence of a C-glycosylflavanone dehydratase which preferentially catalyzed the formation of 6C-glycosylflavones [PMID 19411659]. C-glycosylflavones extracted from rice revealed a pattern of β-D-glucose attached to 6C and β-D-arabinopyranose attached to 8C of the A-ring whereas in wheat the pattern was β-D-glucose in 6C and β-D-xylopyranose in the 8C position [PMID 16494903]. To date the characterized C-glycosyltransferases only act on UDP-α-D-glucose in vitro [PMID 19411659] and the question whether or not one or more C-glycosyltransferases are involved in the pathway remains to be shown. Besides 8C-hexosyl chrysin and 6C-hexosyl chrysin various other C-glycosylflavones in cereals are produced from either (2S)-naringenin (see C-glycosylflavone biosynthesis I) or eriodictyol (see C-glycosylflavone biosynthesis II).
